MapMan bin: Chromatin organisation > chromatin remodeling complexes > ATPase core components > Snf2-like group
Species: Cyanidioschyzon merolae
Database: MapMan bin assignment (Mercator4 X4, Ensembl Plants 39)
Identifier: 12.4.1.1
Parent bin: Chromatin organisation > chromatin remodeling complexes > ATPase core components
Child terms with annotated genes: Chromatin organisation > chromatin remodeling complexes > ATPase core components > Snf2-like group > Snf2 chromatin remodeling factor (1); Chromatin organisation > chromatin remodeling complexes > ATPase core components > Snf2-like group > Iswi chromatin remodeling factor (1)

Chromatin organisation > chromatin remodeling complexes > ATPase core components > Snf2-like group > Snf2 chromatin remodeling factor (1):
CYME_CMM316C

Chromatin organisation > chromatin remodeling complexes > ATPase core components > Snf2-like group > Iswi chromatin remodeling factor (1):
- CYME_CMQ363C (SWI/SNF related, matrix associated, actin dependent regulator of chromatin, subfamily a)
